Organism: Colletotrichum asianum. Proteins placed by automatic annotation (unreviewed entries).

Sub-pathway: L-serine from 3-phospho-D-glycerate
Step 1 of 3: phosphoglycerate dehydrogenase (EC 1.1.1.95). Genes: GQ607_006833 (A0A8H3WGN8)
  (2R)-3-phosphoglycerate + NAD(+) = 3-phosphooxypyruvate + NADH + H(+) [RHEA:12641]
Step 1 of 3: phosphoglycerate dehydrogenase (EC 1.1.1.95); 2-oxoglutarate reductase (EC 1.1.1.399). Genes: GQ607_001387 (A0A8H3WT50)
  (2R)-3-phosphoglycerate + NAD(+) = 3-phosphooxypyruvate + NADH + H(+) [RHEA:12641]
  (R)-2-hydroxyglutarate + NAD(+) = 2-oxoglutarate + NADH + H(+) [RHEA:49612]
Step 2 of 3: phosphoserine transaminase (EC 2.6.1.52). Genes: GQ607_002283 (A0A8H3WN35)
  O-phospho-L-serine + 2-oxoglutarate = 3-phosphooxypyruvate + L-glutamate [RHEA:14329]
  4-(phosphooxy)-L-threonine + 2-oxoglutarate = (R)-3-hydroxy-2-oxo-4-phosphooxybutanoate + L-glutamate [RHEA:16573]

Not placed at a step:
Other members. Genes: GQ607_007771 (A0A8H3ZMJ9)

Pathway: L-serine biosynthesis (amino-acid biosynthesis) in Colletotrichum asianum.
